One subsystem of EMBL GEMs Capnocytophaga canis CcD38, a genome-scale metabolic model of Capnocytophaga canis CcD38: 4 reactions and 3 genes.
The model file names no subsystems; reactions are grouped by the subsystem or pathway that their identifiers have in BiGG, VMH, KEGG or MetaCyc, so a group may be only a fragment of its pathway.

1. DCMP deaminase, EC 3.5.4.12
   DCMP + H+ + H2O ⇌ DUMP + Ammonium  (cytosol)
   Genes: WP_042343508.1

2. ITP:cytidine 5'-phosphotransferase, EC 2.7.1.48
   Cytidine + ITP → CMP + H+ + IDP  (cytosol)
   Genes: udk

3. Pyruvate kinase(5), EC 2.7.1.40
   H+ + IDP + Phosphoenolpyruvate → ITP + Pyruvate  (cytosol)
   Genes: pyk

4. Uridine kinase (ITP:Uridine), EC 2.7.1.48
   ITP + Uridine → H+ + IDP + UMP  (cytosol)
   Genes: udk

Subsystem: Pyrimidine metabolism